Organism: Candidatus Aramenus sulfurataquae. Proteins placed by automatic annotation (unreviewed entries).

Sub-pathway: S-methyl-5-thio-alpha-D-ribose 1-phosphate from S-methyl-5'-thioadenosine (phosphorylase route)
Step 1 of 1: S-methyl-5'-thioadenosine phosphorylase (EC 2.4.2.28). Genes: mtnP (ASUL_02449, W7KYM1)
  S-methyl-5'-thioadenosine + phosphate = 5-(methylsulfanyl)-alpha-D-ribose 1-phosphate + adenine [RHEA:11852]

Pathway: L-methionine biosynthesis via salvage pathway (amino-acid biosynthesis) in Candidatus Aramenus sulfurataquae.
